LPS core biosynthesis in Marinomonas balearica

Class: Bacterial outer membrane biogenesis. Proteins placed by automatic annotation (unreviewed entries).

Member: D-glycero-beta-D-manno-heptose-7-phosphate kinase (EC 2.7.1.167); D-glycero-beta-D-manno-heptose 1-phosphate adenylyltransferase (EC 2.7.7.70). Genes: hldE (DFP79_2891, A0A4R6M4R9)
  D-glycero-beta-D-manno-heptose 7-phosphate + ATP = D-glycero-beta-D-manno-heptose 1,7-bisphosphate + ADP + H(+) [RHEA:27473]
  D-glycero-beta-D-manno-heptose 1-phosphate + ATP + H(+) = ADP-D-glycero-beta-D-manno-heptose + diphosphate [RHEA:27465]
Member: lipid IVA 3-deoxy-D-manno-octulosonic acid transferase (EC 2.4.99.12). Genes: DFP79_2893 (A0A4R6M6V3)
  lipid IVA (E. coli) + CMP-3-deoxy-beta-D-manno-octulosonate = alpha-Kdo-(2->6)-lipid IVA (E. coli) + CMP + H(+) [RHEA:28066]
Member: 3-deoxy-D-manno-octulosonic acid kinase (EC 2.7.1.166). Genes: kdkA (DFP79_1304, A0A4R6MFK7)
  an alpha-Kdo-(2->6)-lipid IVA + ATP = a 4-O-phospho-alpha-Kdo-(2->6)-lipid IVA + ADP + H(+) [RHEA:74271]
